Alanine, aspartate and glutamate metabolism - Clostridium cf. saccharolyticum K10
KEGG pathway cso00250
Organism: Clostridium cf. saccharolyticum K10 (Prokaryotes > Bacteria > Clostridia > Lacrimispora)
Projected from a reference pathway through KEGG orthologs, so not all of it need apply to this organism.
Class: Metabolism > Amino acid metabolism

Reactions
* L-Glutamate <=> Ammonia + 2-Oxoglutarate. L-Glutamate + NADP+ + H2O <=> 2-Oxoglutarate + Ammonia + NADPH + H+ (R00248, EC 1.4.1.13, 1.4.1.4). Catalysed by glutamate dehydrogenase (NADP+): CLS_12990; glutamate synthase (NADPH) small chain: CLS_18310.
* L-Glutamine + 2-Oxoglutarate => L-Glutamate. 2 L-Glutamate + NADP+ <=> L-Glutamine + 2-Oxoglutarate + NADPH + H+ (R00114, EC 1.4.1.13). Catalysed by glutamate synthase (NADPH) small chain: CLS_18310.
* L-Glutamate => L-Glutamine. ATP + L-Glutamate + Ammonia <=> ADP + Orthophosphate + L-Glutamine (R00253, EC 6.3.1.2). Catalysed by glutamine synthetase: CLS_13720, CLS_18950.
* L-Glutamine => Ammonia + L-Glutamate. L-Glutamine + H2O <=> L-Glutamate + Ammonia (R00256, EC 3.5.1.2, 6.3.5.5). Catalysed by glutaminase: CLS_18100; carbamoyl-phosphate synthase large subunit: CLS_08740, CLS_18980; carbamoyl-phosphate synthase small subunit: CLS_18970.
* L-Glutamine => Carbamoyl phosphate. 2 ATP + L-Glutamine + HCO3- + H2O <=> 2 ADP + Orthophosphate + L-Glutamate + Carbamoyl phosphate (R00575, EC 6.3.5.5). Catalysed by carbamoyl-phosphate synthase large subunit: CLS_08740, CLS_18980; carbamoyl-phosphate synthase small subunit: CLS_18970.
* L-Glutamine => D-Glucosamine 6-phosphate. L-Glutamine + D-Fructose 6-phosphate <=> L-Glutamate + D-Glucosamine 6-phosphate (R00768, EC 2.6.1.16). Catalysed by glutamine---fructose-6-phosphate transaminase (isomerizing): CLS_24210.
* L-Glutamine => 5-Phosphoribosylamine. 5-Phosphoribosylamine + Diphosphate + L-Glutamate <=> L-Glutamine + 5-Phospho-alpha-D-ribose 1-diphosphate + H2O (R01072, EC 2.4.2.14). Catalysed by amidophosphoribosyltransferase: CLS_04010.
* L-Aspartate <=> Oxaloacetate. L-Aspartate + 2-Oxoglutarate <=> Oxaloacetate + L-Glutamate (R00355, EC 2.6.1.1). Catalysed by aspartate aminotransferase: CLS_03340.
* L-Aspartate => L-Asparagine. ATP + L-Aspartate + Ammonia <=> AMP + Diphosphate + L-Asparagine (R00483, EC 6.3.1.1). Catalysed by aspartate--ammonia ligase: CLS_22550.
* L-Aspartate <=> L-Asparagine. ATP + L-Aspartate + L-Glutamine + H2O <=> AMP + Diphosphate + L-Asparagine + L-Glutamate (R00578, EC 6.3.5.4). Catalysed by asparagine synthase (glutamine-hydrolysing): CLS_18940, CLS_25520.
* L-Aspartate => N6-(1,2-Dicarboxyethyl)-AMP. GTP + IMP + L-Aspartate <=> GDP + Orthophosphate + N6-(1,2-Dicarboxyethyl)-AMP (R01135, EC 6.3.4.4). Catalysed by adenylosuccinate synthase: CLS_20790.
* N6-(1,2-Dicarboxyethyl)-AMP => Fumarate. N6-(1,2-Dicarboxyethyl)-AMP <=> Fumarate + AMP (R01083, EC 4.3.2.2). Catalysed by adenylosuccinate lyase: CLS_20760.
* L-Aspartate => N-Carbamoyl-L-aspartate. Carbamoyl phosphate + L-Aspartate <=> Orthophosphate + N-Carbamoyl-L-aspartate (R01397, EC 2.1.3.2). Catalysed by aspartate carbamoyltransferase catalytic subunit: CLS_28370; aspartate carbamoyltransferase regulatory subunit: CLS_28380.
* L-Aspartate => N-(L-Arginino)succinate. ATP + L-Citrulline + L-Aspartate <=> AMP + Diphosphate + N-(L-Arginino)succinate (R01954, EC 6.3.4.5). Catalysed by argininosuccinate synthase: CLS_33260.
* N-(L-Arginino)succinate => Fumarate. N-(L-Arginino)succinate <=> Fumarate + L-Arginine (R01086, EC 4.3.2.1). Catalysed by argininosuccinate lyase: CLS_17010.
